L-alanine degradation via dehydrogenase pathway in Salinicoccus cyprini

Class: Amino-acid degradation. Proteins placed by automatic annotation (unreviewed entries).

Sub-pathway: NH(3) and pyruvate from L-alanine
Step 1 of 1: alanine dehydrogenase (EC 1.4.1.1). Genes: ald (FO441_05300, A0A558AZJ0)
  L-alanine + NAD(+) + H2O = pyruvate + NH4(+) + NADH + H(+) [RHEA:18405]
